UMP biosynthesis via salvage pathway in Natronomonas moolapensis 8.8.11

Class: Pyrimidine metabolism. Proteins placed by automatic annotation (unreviewed entries).

Sub-pathway: UMP from uracil
Step 1 of 1: uracil phosphoribosyltransferase (EC 2.4.2.9). Genes: upp (Nmlp_2135, M1Y1G1)
  UMP + diphosphate = 5-phospho-alpha-D-ribose 1-diphosphate + uracil [RHEA:13017]
